Tetrahydrofolate interconversion in Desulfonauticus submarinus

Class: One-carbon metabolism. Proteins placed by automatic annotation (unreviewed entries).

Member: glycine hydroxymethyltransferase (EC 2.1.2.1). Genes: glyA (SAMN04488516_11222, A0A1H0FFY2)
  (6R)-5,10-methylene-5,6,7,8-tetrahydrofolate + glycine + H2O = (6S)-5,6,7,8-tetrahydrofolate + L-serine [RHEA:15481]
Member: methylenetetrahydrofolate reductase (NADH) (EC 1.5.1.54); methylenetetrahydrofolate reductase [NAD(P)H] (EC 1.5.1.20). Genes: SAMN04488516_11329 (A0A1H0FMU5)
  (6S)-5-methyl-5,6,7,8-tetrahydrofolate + NAD(+) = (6R)-5,10-methylene-5,6,7,8-tetrahydrofolate + NADH + H(+) [RHEA:19821]
Member: methylenetetrahydrofolate dehydrogenase (NADP(+)) (EC 1.5.1.5); methenyltetrahydrofolate cyclohydrolase (EC 3.5.4.9). Genes: folD (SAMN04488516_10913, A0A1H0ER91)
  (6R)-5,10-methylene-5,6,7,8-tetrahydrofolate + NADP(+) = (6R)-5,10-methenyltetrahydrofolate + NADPH [RHEA:22812]
  (6R)-5,10-methenyltetrahydrofolate + H2O = (6R)-10-formyltetrahydrofolate + H(+) [RHEA:23700]
